Organism: Brassica napus
Source: MapMan bin assignment (PLAZA 5.0)

Genes assigned to this bin (26):
A01p02080, A01p27660, A02p27260, A02p44460, A03p64640, A04p18140, A06p06280, A07p17300, A07p29050, A08p34480, A09p09870, A09p56770, C01p02260, C01p35500, C02p43430, C02p64870, C04p27000, C04p53150, C05p07620, C07p25180, C07p61980, C07p62030, C07p62050, C08p12990, C08p39720,
C09p11710

MapMan bin: Solute transport > channels > MCU calcium uniporter complex > channel component MCU
Identifier: 24.3.15.1
Parent bin: Solute transport > channels > MCU calcium uniporter complex
